AMP biosynthesis via de novo pathway in Alloprevotella tannerae ATCC 51259

Class: Purine metabolism. Proteins placed by automatic annotation (unreviewed entries).

Sub-pathway: AMP from IMP
Step 1 of 2: adenylosuccinate synthase (EC 6.3.4.4). Genes: purA (GCWU000325_01350, C9LGK6)
  IMP + L-aspartate + GTP = N(6)-(1,2-dicarboxyethyl)-AMP + GDP + phosphate + 2 H(+) [RHEA:15753]
Step 2 of 2: adenylosuccinate lyase (EC 4.3.2.2). Genes: purB (GCWU000325_01163, C9LG23)
  (2S)-2-[5-amino-1-(5-phospho-beta-D-ribosyl)imidazole-4-carboxamido]succinate = 5-amino-1-(5-phospho-beta-D-ribosyl)imidazole-4-carboxamide + fumarate [RHEA:23920]
  N(6)-(1,2-dicarboxyethyl)-AMP = fumarate + AMP [RHEA:16853]
